D-erythroascorbate biosynthesis in Aspergillus parasiticus

Class: Cofactor biosynthesis. Proteins placed by automatic annotation (unreviewed entries).

Sub-pathway: dehydro-D-arabinono-1,4-lactone from D-arabinose
Step 2 of 2: D-arabinono-1,4-lactone oxidase (EC 1.1.3.37). Genes: BDV34DRAFT_227512 (A0A5N6DDD1)
  D-arabinono-1,4-lactone + O2 = dehydro-D-arabinono-1,4-lactone + H2O2 + H(+) [RHEA:23756]

Not placed at a step:
Other members. Genes: BDV34DRAFT_236216 (A0A5N6DFL9)
